# Protein biosynthesis > aminoacyl-tRNA synthetase activities > leucine-tRNA ligase

Organism: Elaeis guineensis
Source: MapMan bin assignment (PLAZA 5.0)

Genes assigned to this bin (2):
- p5.00_sc00001_p0698
- p5.00_sc00060_p0013

Identifier: 17.2.12
Parent bin: Protein biosynthesis > aminoacyl-tRNA synthetase activities
